# Cytoskeleton organisation > actin and tubulin folding > post-CCT Tubulin folding pathway > TFC tubulin folding cofactors > cofactor (TFC-A)

Organism: Brassica rapa
Source: MapMan bin assignment (PLAZA 5.0)

Genes assigned to this bin (1):
- BraA05t20428Z

Identifier: 20.3.3.1.1
Parent bin: Cytoskeleton organisation > actin and tubulin folding > post-CCT Tubulin folding pathway > TFC tubulin folding cofactors
